Clusters of the STRING functional association network
Organism: Oryza sativa Japonica Group

Protein kinase CK2 complex: Q336R6_ORYSJ, Q84RS4_ORYSJ, Q8H386_ORYSJ, Q8W5G9_ORYSJ, HD6
Mixed, incl. 30S ribosomal protein S17, and Translation initiation factor 3: A0A0P0VJ04, infA, Q6YU95_ORYSJ, Q6YYA7_ORYSJ, rps13, rps7
Organellar large ribosomal subunit, and Ribosomal protein S18: A0A0P0V3F2, A0A0P0VZ26, A0A0P0X9H0, A0A0P0XC97, Q10P29_ORYSJ, Q2QV44_ORYSJ, Q5ZA34_ORYSJ, Q658I1_ORYSJ, Q7EYV4_ORYSJ, Q8H065_ORYSJ, Q8LR04_ORYSJ
Organellar large ribosomal subunit: A0A0P0VZ26, Q10P29_ORYSJ, Q2QV44_ORYSJ, Q5ZA34_ORYSJ, Q658I1_ORYSJ
Ribosomal protein S19, bacterial-type, and LYRM7, LYR domain: rps19-A, rps19, Q688I0_ORYSJ, Q6ASQ4_ORYSJ, Q8LNG5_ORYSJ
Formation of cytoplasmic translation initiation complex, and STAMBP/STALP-like, MPN domain: A0A0P0VEC0, A0A0P0VEX8, A0A0P0VQQ7, A0A0P0X6F9, A0A0P0XMG9, A0A0P0XWL3, A0A0P0Y4N2, A3BYB2_ORYSJ, B9F267_ORYSJ, B9FNR4_ORYSJ, GOS2, Q0DJU1_ORYSJ, Q0J9W8_ORYSJ, Q0JFH5_ORYSJ, Q0JKN5_ORYSJ, Q2QMF0_ORYSJ, Q2QMF6_ORYSJ, SGS3, P0022F10.18, Q5N7Y7_ORYSJ, Q5QLJ2_ORYSJ, Q5Z4V2_ORYSJ, Q5ZBT6_ORYSJ, Q5ZEN1_ORYSJ, Q60EF6_ORYSJ, Q65X67_ORYSJ, Q688X1_ORYSJ, Q69W36_ORYSJ, OsJ_11753, Q6H4G9_ORYSJ, Q6K2P9_ORYSJ, Q6K3B8_ORYSJ, Q6K4P1_ORYSJ, Q6L4U9_ORYSJ, Q6YS69_ORYSJ, Q6Z730_ORYSJ, Q75M19_ORYSJ, Q7XMI6_ORYSJ, eif-1a-OF2, eif-1a-OF1, Q84LG6_ORYSJ, OsJ_11757, Q8GVI0_ORYSJ, Q8S7Q0_ORYSJ, Q942M1_ORYSJ, TIF3K1
Formation of cytoplasmic translation initiation complex, and STAMBP/STALP-like, MPN domain: A0A0P0VEC0, A0A0P0VEX8, A0A0P0VQQ7, A0A0P0X6F9, A0A0P0XMG9, A0A0P0XWL3, A0A0P0Y4N2, A3BYB2_ORYSJ, B9F267_ORYSJ, B9FNR4_ORYSJ, GOS2, Q0DJU1_ORYSJ, Q0J9W8_ORYSJ, Q0JFH5_ORYSJ, Q0JKN5_ORYSJ, Q2QMF0_ORYSJ, Q2QMF6_ORYSJ, Q5N7Y7_ORYSJ, Q5QLJ2_ORYSJ, Q5Z4V2_ORYSJ, Q5ZBT6_ORYSJ, Q5ZEN1_ORYSJ, Q60EF6_ORYSJ, Q65X67_ORYSJ, Q688X1_ORYSJ, Q69W36_ORYSJ, Q6H4G9_ORYSJ, Q6K2P9_ORYSJ, Q6K4P1_ORYSJ, Q6L4U9_ORYSJ, Q6YS69_ORYSJ, Q6Z730_ORYSJ, Q75M19_ORYSJ, Q7XMI6_ORYSJ, eif-1a-OF2, eif-1a-OF1, Q84LG6_ORYSJ, Q8GVI0_ORYSJ, Q8S7Q0_ORYSJ, Q942M1_ORYSJ, TIF3K1
Formation of cytoplasmic translation initiation complex, and SUI1 domain: A0A0P0VEC0, A0A0P0VEX8, A0A0P0VQQ7, A0A0P0X6F9, A0A0P0XMG9, A0A0P0Y4N2, B9F267_ORYSJ, GOS2, Q0DJU1_ORYSJ, Q0JFH5_ORYSJ, Q2QMF6_ORYSJ, Q5N7Y7_ORYSJ, Q5Z4V2_ORYSJ, Q5ZBT6_ORYSJ, Q5ZEN1_ORYSJ, Q60EF6_ORYSJ, Q65X67_ORYSJ, Q688X1_ORYSJ, Q69W36_ORYSJ, Q6H4G9_ORYSJ, Q6K2P9_ORYSJ, Q6K4P1_ORYSJ, Q6L4U9_ORYSJ, Q6YS69_ORYSJ, Q6Z730_ORYSJ, Q75M19_ORYSJ, Q7XMI6_ORYSJ, eif-1a-OF2, eif-1a-OF1, Q84LG6_ORYSJ, Q8GVI0_ORYSJ, Q8S7Q0_ORYSJ, TIF3K1
Eukaryotic 43S preinitiation complex, and Translation initiation factor 1A (eIF-1A), conserved site: A0A0P0VEC0, A0A0P0VQQ7, A0A0P0X6F9, A0A0P0Y4N2, GOS2, Q0DJU1_ORYSJ, Q0JFH5_ORYSJ, Q5N7Y7_ORYSJ, Q5Z4V2_ORYSJ, Q5ZBT6_ORYSJ, Q5ZEN1_ORYSJ, Q60EF6_ORYSJ, Q65X67_ORYSJ, Q688X1_ORYSJ, Q69W36_ORYSJ, Q6K4P1_ORYSJ, Q6L4U9_ORYSJ, Q6YS69_ORYSJ, Q6Z730_ORYSJ, Q75M19_ORYSJ, Q7XMI6_ORYSJ, eif-1a-OF2, eif-1a-OF1, Q84LG6_ORYSJ, Q8GVI0_ORYSJ, Q8S7Q0_ORYSJ, TIF3K1
Eukaryotic 43S preinitiation complex: A0A0P0VEC0, A0A0P0VQQ7, A0A0P0X6F9, Q0DJU1_ORYSJ, Q0JFH5_ORYSJ, Q5N7Y7_ORYSJ, Q5Z4V2_ORYSJ, Q5ZEN1_ORYSJ, Q60EF6_ORYSJ, Q688X1_ORYSJ, Q6K4P1_ORYSJ, Q6YS69_ORYSJ, Q6Z730_ORYSJ, Q75M19_ORYSJ, Q7XMI6_ORYSJ, Q84LG6_ORYSJ, Q8GVI0_ORYSJ, Q8S7Q0_ORYSJ, TIF3K1
Eukaryotic 43S preinitiation complex: A0A0P0X6F9, Q0DJU1_ORYSJ, Q0JFH5_ORYSJ, Q688X1_ORYSJ, Q6YS69_ORYSJ, Q75M19_ORYSJ, Q7XMI6_ORYSJ, Q84LG6_ORYSJ, Q8S7Q0_ORYSJ, TIF3K1
Eukaryotic translation initiation factor 3 complex, eIF3m, and CSN8/PSMD8/EIF3K: Q0JFH5_ORYSJ, Q688X1_ORYSJ, Q75M19_ORYSJ, Q8S7Q0_ORYSJ, TIF3K1
Eukaryotic translation initiation factor 3 complex, eIF3e, and Eukaryotic translation initiation factor 3 subunit C: A0A0P0VEC0, Q5N7Y7_ORYSJ, Q5ZEN1_ORYSJ, Q60EF6_ORYSJ, Q8GVI0_ORYSJ
Mixed, incl. Translation initiation factor 1A (eIF-1A), conserved site, and eIF3 subunit 6 N terminal domain: A0A0P0Y4N2, Q65X67_ORYSJ, Q69W36_ORYSJ, Q6L4U9_ORYSJ, eif-1a-OF1
NAC A/B domain superfamily, and Protein phosphopantetheinylation: A0A0P0V707, A0A0P0VS13, A0A0P0WBH3, B9FWP2_ORYSJ, Q6YSD6_ORYSJ, Q7XXR8_ORYSJ, Q84VF8_ORYSJ, Q851Y9_ORYSJ, Q851Z4_ORYSJ, Q8LMR3_ORYSJ, Os10g34180, Q8RUI4_ORYSJ
NAC A/B domain superfamily: A0A0P0V707, Q7XXR8_ORYSJ, Q84VF8_ORYSJ, Q851Y9_ORYSJ, Q8LMR3_ORYSJ, Os10g34180, Q8RUI4_ORYSJ
Mixed, incl. GDP binding, and GIR2-like: A0A0P0VK33, A0A0P0WFV4, P0460C04.40, Q5JKR6_ORYSJ, Q5W796_ORYSJ, Q7XI68_ORYSJ
Eukaryotic Translation Termination: A0A0N7KIR1, A0A0P0VIM8, A0A0P0Y344, DRB3, Q2QWE8_ORYSJ, Q6ZIQ1_ORYSJ, Q75I90_ORYSJ, Q75K79_ORYSJ, Q852B9_ORYSJ, Q8LHL4_ORYSJ, Q8RV12_ORYSJ
Eukaryotic Translation Termination: A0A0N7KIR1, DRB3, Q2QWE8_ORYSJ, Q852B9_ORYSJ, Q8LHL4_ORYSJ, Q8RV12_ORYSJ
eRF1 domain 2, and RLI, domain 1: A0A0P0VIM8, A0A0P0Y344, Q6ZIQ1_ORYSJ, Q75I90_ORYSJ, Q75K79_ORYSJ
7S RNA binding, and Signal recognition particle receptor complex: A0A0P0VF79, A0A0P0W8Y4, A0A0P0WV37, A0A0P0WWY5, A0A0P0X1D0, A0A0P0XEB1, A0A0P0XEL7, A0A0P0XZ68, SRP14, SRP19, Q5JK67_ORYSJ, Q5N842_ORYSJ, Q6Z246_ORYSJ, Q6ZK21_ORYSJ, srp54-2, srp54-1
7S RNA binding, and Signal recognition particle receptor complex: A0A0P0WV37, A0A0P0X1D0, A0A0P0XEB1, A0A0P0XZ68, SRP14, SRP19, Q5JK67_ORYSJ, Q5N842_ORYSJ, Q6Z246_ORYSJ, Q6ZK21_ORYSJ, srp54-2
Signal recognition particle, and SRP68, N-terminal domain superfamily: A0A0P0WV37, A0A0P0XEB1, SRP14, SRP19, Q5N842_ORYSJ
Hypusine synthesis from eIF5A-lysine: A0A0P0XN28, Q2QQ48_ORYSJ, OsJ_35322, Q337K5_ORYSJ, Q8GRL5_ORYSJ
Post-translational protein targeting to membrane, translocation, and Oligosaccharyltransferase complex: A0A0N7KP59, A0A0N7KR36, A0A0N7KUC7, A0A0N7KUE3, A0A0P0VEN7, A0A0P0VS81, A0A0P0W238, A0A0P0W5Y9, A0A0P0WTJ0, A0A0P0YCD4, A0A0P0YCH0, A0A0P0YCN2, A0A0P0YD21, OST1B, B9G5F5_ORYSJ, C7JAB6_ORYSJ, OsJ_05608, OST1A, Q0DLG8_ORYSJ, Q0DT06_ORYSJ, Q0E436_ORYSJ, Q0J0G0_ORYSJ, Q0J2F7_ORYSJ, Q0JBY1_ORYSJ, DAD1, Q0JLV5_ORYSJ, Q0JRG3_ORYSJ, Q10CL8_ORYSJ, Q10Q18_ORYSJ, Q2QLW6_ORYSJ, Q2QX17_ORYSJ, Q2RBP5_ORYSJ, RPN2, Q5Z647_ORYSJ, Q5Z9P6_ORYSJ, Q5ZEK1_ORYSJ, Q65XW1_ORYSJ, Q67U13_ORYSJ, Q67WC8_ORYSJ, Q67WX3_ORYSJ, Q6ASU6_ORYSJ, Q6ES11_ORYSJ, Q6ETT0_ORYSJ, Q6ETT3_ORYSJ, Q6ETU1_ORYSJ, STT3A, Q6I5U8_ORYSJ, Q6YXV7_ORYSJ, Q6Z1Y4_ORYSJ, Q6Z2Y4_ORYSJ, Q6Z2Z1_ORYSJ, Q6Z2Z2_ORYSJ, OST48, STT3B, ERDJ2, Q8LNI1_ORYSJ, Q943K6_ORYSJ, OST3
Post-translational protein targeting to membrane, translocation, and Oligosaccharyltransferase complex: A0A0N7KP59, A0A0N7KR36, A0A0N7KUC7, A0A0N7KUE3, A0A0P0VEN7, A0A0P0W238, A0A0P0YCN2, A0A0P0YD21, OST1B, B9G5F5_ORYSJ, C7JAB6_ORYSJ, OsJ_05608, OST1A, Q0DLG8_ORYSJ, Q0DT06_ORYSJ, Q0E436_ORYSJ, Q0J2F7_ORYSJ, Q0JBY1_ORYSJ, DAD1, Q0JLV5_ORYSJ, Q0JRG3_ORYSJ, Q10CL8_ORYSJ, Q10Q18_ORYSJ, Q2QLW6_ORYSJ, Q2QX17_ORYSJ, Q2RBP5_ORYSJ, RPN2, Q5Z647_ORYSJ, Q5Z9P6_ORYSJ, Q65XW1_ORYSJ, Q67U13_ORYSJ, Q67WC8_ORYSJ, Q67WX3_ORYSJ, Q6ASU6_ORYSJ, Q6ES11_ORYSJ, Q6ETT0_ORYSJ, Q6ETT3_ORYSJ, STT3A, Q6I5U8_ORYSJ, Q6YXV7_ORYSJ, Q6Z1Y4_ORYSJ, Q6Z2Z1_ORYSJ, Q6Z2Z2_ORYSJ, OST48, STT3B, ERDJ2, Q943K6_ORYSJ, OST3
Post-translational protein targeting to membrane, translocation, and Oligosaccharyltransferase complex: A0A0N7KR36, A0A0N7KUC7, A0A0N7KUE3, A0A0P0VEN7, A0A0P0W238, A0A0P0YCN2, A0A0P0YD21, OST1B, B9G5F5_ORYSJ, C7JAB6_ORYSJ, OsJ_05608, OST1A, Q0DLG8_ORYSJ, Q0DT06_ORYSJ, Q0J2F7_ORYSJ, Q0JBY1_ORYSJ, DAD1, Q0JLV5_ORYSJ, Q0JRG3_ORYSJ, Q10Q18_ORYSJ, Q2QLW6_ORYSJ, Q2QX17_ORYSJ, Q2RBP5_ORYSJ, RPN2, Q5Z647_ORYSJ, Q5Z9P6_ORYSJ, Q67U13_ORYSJ, Q67WC8_ORYSJ, Q67WX3_ORYSJ, Q6ES11_ORYSJ, Q6ETT0_ORYSJ, Q6ETT3_ORYSJ, STT3A, Q6Z2Z1_ORYSJ, Q6Z2Z2_ORYSJ, OST48, STT3B, ERDJ2, Q943K6_ORYSJ, OST3
Post-translational protein targeting to membrane, translocation, and Oligosaccharyltransferase complex: A0A0N7KR36, A0A0N7KUC7, A0A0N7KUE3, A0A0P0VEN7, A0A0P0W238, A0A0P0YCN2, A0A0P0YD21, OST1B, B9G5F5_ORYSJ, C7JAB6_ORYSJ, OsJ_05608, OST1A, Q0DLG8_ORYSJ, Q0JBY1_ORYSJ, DAD1, Q0JLV5_ORYSJ, Q0JRG3_ORYSJ, Q2QLW6_ORYSJ, Q2QX17_ORYSJ, Q2RBP5_ORYSJ, RPN2, Q5Z647_ORYSJ, Q5Z9P6_ORYSJ, Q67U13_ORYSJ, Q67WC8_ORYSJ, Q67WX3_ORYSJ, Q6ES11_ORYSJ, Q6ETT3_ORYSJ, STT3A, Q6Z2Z1_ORYSJ, Q6Z2Z2_ORYSJ, OST48, STT3B, ERDJ2, OST3
Post-translational protein targeting to membrane, translocation, and Oligosaccharyltransferase complex: A0A0N7KR36, A0A0N7KUC7, A0A0N7KUE3, A0A0P0W238, A0A0P0YCN2, A0A0P0YD21, OST1B, C7JAB6_ORYSJ, OsJ_05608, OST1A, Q0DLG8_ORYSJ, Q0JBY1_ORYSJ, DAD1, Q0JLV5_ORYSJ, Q0JRG3_ORYSJ, Q2QLW6_ORYSJ, Q2QX17_ORYSJ, Q2RBP5_ORYSJ, RPN2, Q5Z647_ORYSJ, Q5Z9P6_ORYSJ, Q67U13_ORYSJ, Q67WC8_ORYSJ, Q67WX3_ORYSJ, Q6ES11_ORYSJ, STT3A, OST48, STT3B, ERDJ2, OST3
Mixed, incl. Oligosaccharyltransferase complex, and Protein transport Sec61-beta/Sbh: A0A0N7KUC7, A0A0P0YCN2, OST1B, C7JAB6_ORYSJ, OsJ_05608, OST1A, Q0DLG8_ORYSJ, Q0JBY1_ORYSJ, DAD1, Q0JLV5_ORYSJ, Q0JRG3_ORYSJ, Q2RBP5_ORYSJ, RPN2, Q5Z647_ORYSJ, Q5Z9P6_ORYSJ, Q6ES11_ORYSJ, STT3A, OST48, STT3B, OST3
Oligosaccharyltransferase complex, and Oligosaccharyl transferase activity: OST1B, OST1A, Q0JBY1_ORYSJ, DAD1, RPN2, Q5Z647_ORYSJ, STT3A, OST48, STT3B, OST3
Oligosaccharyltransferase complex: OST1B, RPN2, OST48, STT3B, OST3
Protein transport Sec61-beta/Sbh, and Translocon-associated protein beta (TRAPB): C7JAB6_ORYSJ, OsJ_05608, Q0DLG8_ORYSJ, Q0JLV5_ORYSJ, Q0JRG3_ORYSJ, Q2RBP5_ORYSJ, Q5Z9P6_ORYSJ, Q6ES11_ORYSJ
Mixed, incl. Ssh1 translocon complex, and Sec61beta family: Q2QX17_ORYSJ, Q67U13_ORYSJ, Q67WC8_ORYSJ, Q67WX3_ORYSJ, ERDJ2
Endoplasmic reticulum calcium ion homeostasis, and Nicastrin: A0A0N7KP59, Q10CL8_ORYSJ, Q65XW1_ORYSJ, Q6ASU6_ORYSJ, Q6I5U8_ORYSJ, Q6Z1Y4_ORYSJ
60Kd inner membrane protein, and ER-Phagosome pathway: A0A0P0VS81, A0A0P0W5Y9, A0A0P0WTJ0, A0A0P0YCD4, A0A0P0YCH0, Q0J0G0_ORYSJ, Q5ZEK1_ORYSJ, Q6ETU1_ORYSJ, Q6Z2Y4_ORYSJ, Q8LNI1_ORYSJ
60Kd inner membrane protein, and SecY: A0A0P0W5Y9, A0A0P0YCH0, Q0J0G0_ORYSJ, Q5ZEK1_ORYSJ, Q8LNI1_ORYSJ
Regulation of wax biosynthetic process, and Elongation factor Tu C-terminal domain: A0A0P0WFV9, Q0E3Q8_ORYSJ, Q0J905_ORYSJ, Q0JAJ0_ORYSJ, Q2R037_ORYSJ, Q336U8_ORYSJ, Q6Z7S5_ORYSJ
Recycling of eIF2:GDP, and Response to benomyl: A0A0P0VLQ3, A0A0P0VNZ9, A0A0P0WDV4, A0A0P0XAD1, A0A0P0XD71, A0A0P0XUJ0, P0001A07.8, Q0DQ10_ORYSJ, Q0JC45_ORYSJ, Q0JC46_ORYSJ, Q10LV9_ORYSJ, Q10MT2_ORYSJ, Q2QM52_ORYSJ, Q2QME5_ORYSJ, Q2QQD9_ORYSJ, Q2QWZ1_ORYSJ, Q2R168_ORYSJ, Q5Z6D2_ORYSJ, Q6K3F7_ORYSJ, Q6Z695_ORYSJ, Q7XHW8_ORYSJ, MTK2, Q84NQ3_ORYSJ, Q8H463_ORYSJ
Recycling of eIF2:GDP, and Response to benomyl: A0A0P0WDV4, A0A0P0XAD1, A0A0P0XUJ0, Q0DQ10_ORYSJ, Q0JC46_ORYSJ, Q10LV9_ORYSJ, Q10MT2_ORYSJ, Q2QM52_ORYSJ, Q2QME5_ORYSJ, Q2QQD9_ORYSJ, Q2QWZ1_ORYSJ, Q2R168_ORYSJ, Q5Z6D2_ORYSJ, Q6K3F7_ORYSJ, Q6Z695_ORYSJ, Q7XHW8_ORYSJ, MTK2, Q84NQ3_ORYSJ, Q8H463_ORYSJ
